Glutathione metabolism in Pseudomonas sp. StFLB209
Subsystem of KBase model GCF_000829415.1, a genome-scale metabolic model of Pseudomonas sp. StFLB209. It holds 6 reactions and 11 genes.
The model file names no subsystems; reactions are grouped by the subsystem or pathway that their identifiers have in BiGG, VMH, KEGG or MetaCyc, so a group may be only a fragment of its pathway.

1. gamma-L-Glutamyl-L-cysteine:glycine ligase (ADP-forming) (rxn00351_c0), EC 6.3.2.3
   ATP + Glycine + gamma-Glutamylcysteine → ADP + Phosphate + GSH + H+  (cytosol)
   Genes: PSCI_RS10190

2. Glutathione:hydrogen-peroxide oxidoreductase (rxn00205_c0), EC 1.11.1.9
   H2O2 + 2 GSH → 2 H2O + Oxidized glutathione  (cytosol)
   Genes: PSCI_RS01885

3. glutathione:NADP+ oxidoreductase (rxn00086_c0), EC 1.6.4.2, 1.8.1.7
   NADP + 2 GSH ⇌ NADPH + H+ + Oxidized glutathione  (cytosol)
   Genes: PSCI_RS22065

4. glutathione gamma-glutamylaminopeptidase (rxn00350_c0), EC 2.3.2.2, 3.4.19.13
   H2O + GSH ⇌ L-Glutamate + Cys-Gly  (cytosol)
   Genes: PSCI_RS10975 and PSCI_RS26330 and PSCI_RS25470

5. L-Glutamate:L-cysteine gamma-ligase (ADP-forming) (rxn00646_c0), EC 6.3.2.2
   ATP + L-Glutamate + L-Cysteine → ADP + Phosphate + H+ + gamma-Glutamylcysteine  (cytosol)
   Genes: PSCI_RS07240

6. L-cysteinylglycine dipeptidase (rxn00650_c0), EC 3.4.11.1, 3.4.11.2, 3.4.11.23
   H2O + Cys-Gly ⇌ Glycine + L-Cysteine  (cytosol)
   Genes: (PSCI_RS19810 and PSCI_RS15880) or PSCI_RS03540 or PSCI_RS27830

Genes: PSCI_RS10190, PSCI_RS07240, PSCI_RS19810, PSCI_RS15880, PSCI_RS03540, PSCI_RS27830, PSCI_RS01885, PSCI_RS10975, PSCI_RS26330, PSCI_RS25470, PSCI_RS22065